Spermidine biosynthesis in Neptunomonas qingdaonensis

Class: Amine and polyamine biosynthesis. Proteins placed by automatic annotation (unreviewed entries).

Sub-pathway: spermidine from putrescine
Step 1 of 1: spermidine synthase (EC 2.5.1.16). Genes: speE (SAMN05216175_109133, A0A1I2TFN6)
  S-adenosyl 3-(methylsulfanyl)propylamine + putrescine = S-methyl-5'-thioadenosine + spermidine + H(+) [RHEA:12721]
